A KEGG organism pathway
Organism: Bacteroides difficilis (Prokaryotes > Bacteria > Bacteroidota > Bacteroides)
Projected from a reference pathway through KEGG orthologs, so not all of it need apply to this organism.
Only part of this genome's gene assignments is listed here.

Reaction sequence 1 (genes listed for only part of it)
(1) L-Aspartate => 4-Phospho-L-aspartate. ATP + L-Aspartate <=> ADP + 4-Phospho-L-aspartate (R00480, EC 2.7.2.4). Catalysed by aspartate kinase: ACNOGP_12350; bifunctional aspartokinase / homoserine dehydrogenase 1: thrA (ACNOGP_01100).
(2) 4-Phospho-L-aspartate => L-Aspartate 4-semialdehyde. Reaction R02291.
(3) L-Aspartate 4-semialdehyde <=> L-Homoserine. L-Homoserine + NAD+ <=> L-Aspartate 4-semialdehyde + NADH + H+ (R01773, EC 1.1.1.3). Catalysed by bifunctional aspartokinase / homoserine dehydrogenase 1: thrA. Alternatively: L-Homoserine + NADP+ <=> L-Aspartate 4-semialdehyde + NADPH + H+ (R01775, EC 1.1.1.3). Catalysed by bifunctional aspartokinase / homoserine dehydrogenase 1: thrA.
(4) L-Homoserine <=> O-Succinyl-L-homoserine. Succinyl-CoA + L-Homoserine <=> CoA + O-Succinyl-L-homoserine (R01777, EC 2.3.1.46). Catalysed by homoserine O-succinyltransferase/O-acetyltransferase: metA (ACNOGP_01145).
(5) O-Succinyl-L-homoserine => L-Cystathionine. Reaction R03260.
(6) From the product of step 3: L-Homoserine => O-Phospho-L-homoserine. Reaction R01771.
(7) O-Phospho-L-homoserine => L-Cystathionine. Reaction R13363.
(8) L-Cystathionine => L-Homocysteine. Reaction R01286.
(9) L-Homocysteine => L-Methionine. 5-Methyltetrahydrofolate + L-Homocysteine <=> Tetrahydrofolate + L-Methionine (R00946, EC 2.1.1.13). Catalysed by 5-methyltetrahydrofolate--homocysteine methyltransferase: metH (ACNOGP_18100).

Reaction sequence 2 (genes listed for only part of it)
(1) L-Methionine => S-Adenosyl-L-methionine. Orthophosphate + Diphosphate + S-Adenosyl-L-methionine <=> ATP + L-Methionine + H2O (R00177, EC 2.5.1.6). Catalysed by S-adenosylmethionine synthetase: metK (ACNOGP_03980).
(2) S-Adenosyl-L-methionine => S-Adenosyl-L-homocysteine. Reaction R04858.
(3) S-Adenosyl-L-homocysteine => L-Homocysteine. S-Adenosyl-L-homocysteine + H2O <=> Adenosine + L-Homocysteine (R00192, EC 3.13.2.1). Catalysed by adenosylhomocysteinase: ahcY (ACNOGP_06405).
(4) L-Serine + L-Homocysteine => L-Cystathionine. Reaction R01290.

Further reactions
- O-Acetyl-L-serine + Hydrogen sulfide => L-Cysteine. O-Acetyl-L-serine + Hydrogen sulfide <=> L-Cysteine + Acetate (R00897, EC 2.5.1.47). Catalysed by cysteine synthase: cysK (ACNOGP_04695), cysK (ACNOGP_20625).
- L-Homoserine => O-Acetyl-L-homoserine. Acetyl-CoA + L-Homoserine <=> CoA + O-Acetyl-L-homoserine (R01776, EC 2.3.1.31). Catalysed by homoserine O-succinyltransferase/O-acetyltransferase: metA.
- 3-Sulfino-L-alanine <=> L-Alanine + Sulfur dioxide (R00863, EC 4.1.1.12). Catalysed by aspartate 4-decarboxylase: aspD (ACNOGP_14155).
- 3-Sulfino-L-alanine => 3-Sulfinylpyruvate. 3-Sulfino-L-alanine + 2-Oxoglutarate <=> 3-Sulfinylpyruvate + L-Glutamate (R02619, EC 2.6.1.1). Catalysed by aspartate aminotransferase: ACNOGP_11930.
- L-Cysteine <=> Mercaptopyruvate. L-Cysteine + 2-Oxoglutarate <=> Mercaptopyruvate + Glutamate (R00896, EC 2.6.1.1). Catalysed by aspartate aminotransferase: ACNOGP_11930.
- L-Cysteate <=> 3-Sulfopyruvate. L-Cysteate + 2-Oxoglutarate <=> 3-Sulfopyruvate + L-Glutamate (R02433, EC 2.6.1.1). Catalysed by aspartate aminotransferase: ACNOGP_11930.
- O-Phospho-L-serine <=> 3-Phosphonooxypyruvate. O-Phospho-L-serine + 2-Oxoglutarate <=> 3-Phosphonooxypyruvate + L-Glutamate (R04173, EC 2.6.1.52). Catalysed by phosphoserine aminotransferase: serC (ACNOGP_16560).
- O-Phospho-L-serine => L-Cysteine. O-Phospho-L-serine + Hydrogen sulfide <=> L-Cysteine + Orthophosphate (R07274, EC 2.5.1.47). Catalysed by cysteine synthase: cysK.

Name of this pathway: Cysteine and methionine metabolism - Bacteroides difficilis
KEGG pathway bds00270
Class: Metabolism > Amino acid metabolism

Cysteine and methionine are sulfur-containing amino acids. Cysteine is synthesized from serine through different pathways in different organism groups. In bacteria and plants, cysteine is converted from serine (via acetylserine) by transfer of hydrogen sulfide. In animals, methionine-derived homocysteine is used as sulfur source and its condensation product with serine (cystathionine) is converted to cysteine. Cysteine is metabolized to pyruvate in multiple routes. Methionine is an essential amino acid, which animals cannot synthesize. In bacteria and plants, methionine is synthesized from aspartate. S-Adenosylmethionine (SAM), synthesized from methionine and ATP, is a methyl group donor in many important transfer reactions including DNA methylation for regulation of gene expression. SAM may also be used to regenerate methionine in the methionine salvage pathway.

Modules complete in this genome
- Cysteine biosynthesis, serine => cysteine (M00021)
